L-arginine biosynthesis IV (archaebacteria) in Chlorella ohadii
Subsystem of Chlorella Ohadii GEM (fayazsoleymani/c_ohadii_GEM), a genome-scale metabolic model of Chlorella ohadii. It holds 4 reactions and 5 genes.
The model file names no subsystems; reactions are grouped by the subsystem or pathway that their identifiers have in BiGG, VMH, KEGG or MetaCyc, so a group may be only a fragment of its pathway.

- Charged-ARG-tRNAs + Proteins-With-N-Terminal-Asp → ARG-tRNAs + L-arginyl-L-aspartyl-Peptides + H+ in the cytoplasm. arginyl-tRNA--protein transferase (EC 2.3.2.8), encoded by KAI7844474.1.
- H2O + N-Acylphosphatidylethanolamines → N-Acylethanolamines + H+ + L-PHOSPHATIDATE in the cytoplasm. N-acylphosphatidylethanolamine-hydrolysing phospholipase (EC 3.1.4.54), encoded by KAI7844885.1.
- dethiobiotin [mitochondrion] + 2 S-adenosyl-L-methionine [mitochondrion] + 2 Reduced-2Fe-2S-Ferredoxins [mitochondrion] + Sulfurated-Sulfur-Acceptors [mitochondrion] + 2.91975e-05 prot_KAI7845588.1 [0] → biotin [mitochondrion] + 2 5'-deoxyadenosine [mitochondrion] + 2 L-methionine [mitochondrion] + 2 Oxidized-2Fe-2S-Ferredoxins [mitochondrion] + Unsulfurated-Sulfur-Acceptors [mitochondrion]. biotin synthase (EC 2.8.1.6), encoded by KAI7844847.1.
- H2O [cytoplasm] + GMP [cytoplasm] → pmet_RXN-7609 [0]. 5'-GMP-nucleotidase;guanosine-5'-phosphate phosphohydrolase;GMP 5'-nucleotidase (EC 3.1.3.5), encoded by KAI7836112.1 or KAI7837934.1.